A KEGG organism pathway
Organism: Sphingobacterium mizutaii (Prokaryotes > Bacteria > Bacteroidota > Sphingobacterium)
The steps and any description are KEGG's general ones. This genome's genes are matched to them by orthology.
Only part of this genome's gene assignments is listed here.

[Reactions]
* L-Glutamate => L-Glutamyl 5-phosphate. ATP + L-Glutamate <=> ADP + L-Glutamyl 5-phosphate (R00239, EC 2.7.2.11). Catalysed by glutamate 5-kinase: proB (4412673_00418).
* L-Glutamyl 5-phosphate => L-Glutamate 5-semialdehyde. L-Glutamate 5-semialdehyde + Orthophosphate + NADP+ <=> L-Glutamyl 5-phosphate + NADPH + H+ (R03313, EC 1.2.1.41). Catalysed by glutamate-5-semialdehyde dehydrogenase: proA (4412673_00419).

Name of this pathway: Carbapenem biosynthesis - Sphingobacterium mizutaii
KEGG pathway smiz00332
Class: Metabolism > Biosynthesis of other secondary metabolites
